# Starch and sucrose metabolism - Aurantimonas sp. HBX-1
KEGG pathway aub00500
Organism: Aurantimonas sp. HBX-1 (Prokaryotes > Bacteria > Alphaproteobacteria > Aurantimonas)
Genes are placed on KEGG's reference pathway by orthology. The organism may not use every step.
Only part of this genome's gene assignments is listed here.
Class: Metabolism > Carbohydrate metabolism

[Trehalose biosynthesis, D-glucose-1P => trehalose (module M00565, complete in this genome)]
(1) D-Glucose 1-phosphate => ADP-glucose. ATP + D-Glucose 1-phosphate <=> Diphosphate + ADP-glucose (R00948, EC 2.7.7.27). Catalysed by glucose-1-phosphate adenylyltransferase: glgC (LXB15_16220).
(2) ADP-glucose => Amylose. ADP-glucose + Amylose <=> ADP + Amylose (R02421, EC 2.4.1.21). Catalysed by starch synthase: glgA (LXB15_16225).
(3) Amylose <=> Starch (R02110, EC 2.4.1.18). Catalysed by 1,4-alpha-glucan branching enzyme: glgB (LXB15_01240).
(4) Starch => Maltodextrin. Starch + n H2O <=> (n+1) Maltodextrin (R11261, EC 3.2.1.68). Catalysed by isoamylase: glgX (LXB15_08755).
(5) Maltodextrin <=> 1-alpha-D-[(1->4)-alpha-D-Glucosyl](n-1)-alpha-D-glucopyranoside (R01824, EC 5.4.99.15). Catalysed by (1->4)-alpha-D-glucan 1-alpha-D-glucosylmutase: treY (LXB15_01290).
(6) 1-alpha-D-[(1->4)-alpha-D-Glucosyl](n-1)-alpha-D-glucopyranoside => alpha,alpha-Trehalose. 1-alpha-D-[(1->4)-alpha-D-Glucosyl](n-1)-alpha-D-glucopyranoside + H2O <=> alpha,alpha-Trehalose + Maltodextrin (R11256, EC 3.2.1.141). Catalysed by maltooligosyltrehalose trehalohydrolase: treZ (LXB15_01280).

[Further reactions]
  D-Glucose 1-phosphate => UDP-glucose. UTP + D-Glucose 1-phosphate <=> Diphosphate + UDP-glucose (R00289, EC 2.7.7.9). Catalysed by UTP--glucose-1-phosphate uridylyltransferase: galU (LXB15_14315).
  Starch => D-Glucose 1-phosphate. Starch + Orthophosphate <=> Amylose + D-Glucose 1-phosphate (R02111, EC 2.4.1.1). Catalysed by glycogen phosphorylase: LXB15_16215; 4-alpha-glucanotransferase: malQ (LXB15_01285); glycogen debranching enzyme: glgX (LXB15_16235).
  D-Glucose 1-phosphate => CDP-glucose. CTP + D-Glucose 1-phosphate <=> Diphosphate + CDP-glucose (R00956, EC 2.7.7.33). Catalysed by glucose-1-phosphate cytidylyltransferase: rfbF (LXB15_15255).
  D-Glucose => D-Glucose 6-phosphate. ATP + D-Glucose <=> ADP + D-Glucose 6-phosphate (R00299, EC 2.7.1.2). Catalysed by glucokinase: LXB15_17860; glucokinase: LXB15_06505.
  D-Glucose 6-phosphate <=> D-Fructose 6-phosphate (R00771, EC 5.3.1.9). Catalysed by glucose-6-phosphate isomerase: pgi (LXB15_16210).
  alpha,alpha'-Trehalose 6-phosphate => alpha,alpha-Trehalose. alpha,alpha'-Trehalose 6-phosphate + H2O <=> alpha,alpha-Trehalose + Orthophosphate (R02778, EC 3.1.3.12). Catalysed by trehalose 6-phosphate phosphatase: otsB (LXB15_02145).
  Cellulose => Cellodextrin. Cellulose + H2O <=> Cellulose + Cellodextrin (R11307, EC 3.2.1.4). Catalysed by endoglucanase: LXB15_11670.
  Cellodextrin <=> Cellobiose (R11308, EC 3.2.1.4). Catalysed by endoglucanase: LXB15_11670.
  Maltose => D-Glucose + Amylose. Amylose + n D-Glucose <=> n Maltose (R05196, EC 2.4.1.25). Catalysed by 4-alpha-glucanotransferase: malQ.
  D-Fructose => D-Fructose 6-phosphate. ATP + D-Fructose <=> ADP + D-Fructose 6-phosphate (R00760, EC 2.7.1.4). Catalysed by fructokinase: LXB15_03835.
  UDP-glucose => Cellulose. UDP-glucose + Cellulose <=> UDP + Cellulose (R02889, EC 2.4.1.12). Catalysed by cellulose synthase (UDP-forming): bcsA (LXB15_05735).

[Modules complete in this genome]
  Trehalose biosynthesis, D-glucose-1P => trehalose (M00565)
  Glycogen degradation, glycogen => glucose-6P (M00855)
  Glycogen biosynthesis, glucose-1P => glycogen/starch (M00854)
